L-methionine biosynthesis via de novo pathway in Mycobacterium vicinigordonae

Class: Amino-acid biosynthesis. Proteins placed by automatic annotation (unreviewed entries).

Sub-pathway: L-homocysteine from O-succinyl-L-homoserine
Step 1 of 1. Genes: metZ (H0P51_03550, A0A7D6HR84)
  O-succinyl-L-homoserine + hydrogen sulfide = L-homocysteine + succinate [RHEA:27826]

Sub-pathway: L-homoserine from L-aspartate
Step 1 of 3: aspartate kinase (EC 2.7.2.4). Genes: H0P51_26715 (A0A7D6I6Y6)
  L-aspartate + ATP = 4-phospho-L-aspartate + ADP [RHEA:23776]
Step 2 of 3: aspartate-semialdehyde dehydrogenase (EC 1.2.1.11). Genes: asd (H0P51_26710, A0A7D6HXQ5)
  L-aspartate 4-semialdehyde + phosphate + NADP(+) = 4-phospho-L-aspartate + NADPH + H(+) [RHEA:24284]
Step 3 of 3: homoserine dehydrogenase (EC 1.1.1.3). Genes: H0P51_20500 (A0A7D6I6Z6)
  L-homoserine + NAD(+) = L-aspartate 4-semialdehyde + NADH + H(+) [RHEA:15757]
  L-homoserine + NADP(+) = L-aspartate 4-semialdehyde + NADPH + H(+) [RHEA:15761]

Sub-pathway: L-methionine from L-homocysteine (MetE route)
Step 1 of 1: 5-methyltetrahydropteroyltriglutamate--homocysteine S-methyltransferase (EC 2.1.1.14). Genes: metE (H0P51_22040, A0A7D6HYB2)
  5-methyltetrahydropteroyltri-L-glutamate + L-homocysteine = tetrahydropteroyltri-L-glutamate + L-methionine [RHEA:21196]

Sub-pathway: L-methionine from L-homocysteine (MetH route)
Step 1 of 1: methionine synthase (EC 2.1.1.13). Genes: metH (H0P51_16590, A0A7D6I637)
  (6S)-5-methyl-5,6,7,8-tetrahydrofolate + L-homocysteine = (6S)-5,6,7,8-tetrahydrofolate + L-methionine [RHEA:11172]

Sub-pathway: O-acetyl-L-homoserine from L-homoserine
Step 1 of 1: homoserine O-acetyltransferase (EC 2.3.1.31). Genes: metXA (H0P51_05875, A0A7D6DZG6)
  L-homoserine + acetyl-CoA = O-acetyl-L-homoserine + CoA [RHEA:13701]
